One subsystem of EMBL GEMs Pseudoalteromonas prydzensis DSM 14232, a genome-scale metabolic model of Pseudoalteromonas prydzensis DSM 14232: 16 reactions and 16 genes.
The model file names no subsystems; reactions are grouped by the subsystem or pathway that their identifiers have in BiGG, VMH, KEGG or MetaCyc, so a group may be only a fragment of its pathway.

- Acetyl-CoA + L-Homoserine <=> CoA + O Acetyl L homoserine in the cytosol. Homoserine O trans acetylase (EC 2.3.1.31), encoded by WP_064667606.1.
- Hydrogen sulfide + O Acetyl L homoserine => Acetate + H+ + L-Homocysteine in the cytosol. O acetylhomoserine  thiol  lyase (EC 2.5.1.49), no gene assigned.
- S-Adenosyl-L-homocysteine + H2O <=> Adenosine + L-Homocysteine in the cytosol. Adenosylhomocysteinase (EC 3.3.1.1), no gene assigned.
- 5-Methyltetrahydrofolate + L-Homocysteine => H+ + L-Methionine + 5,6,7,8-Tetrahydrofolate in the cytosol. Methionine synthase (EC 2.1.1.13), encoded by WP_064665638.1 or WP_064665639.1.
- ATP + H2O + L-Methionine => S-Adenosyl-L-methionine + Phosphate + Diphosphate in the cytosol. Methionine adenosyltransferase (EC 2.5.1.6), encoded by WP_064667939.1.
- S-Adenosyl-L-methionine + Cytosine <=> S-Adenosyl-L-homocysteine + H+ + 5-Methylcytosine in the cytosol. Cytosine 5 methyltransferase (EC 2.1.1.37), no gene assigned.
- S-Adenosyl-L-homocysteine + H2O => Adenine + S-Ribosyl-L-homocysteine in the cytosol. S-adenosylhomocysteine nucleosidase (EC 3.2.2.9), encoded by WP_064664801.1 or WP_064666410.1.
- H2O + L-Methionine => 2-Oxobutanoate + Ammonium + Methanethiol in the cytosol. Methionine g lyase (EC 4.4.1.11), encoded by WP_064668103.1.
- Hydrogen peroxide + L-Methionine => H2O + L-Methionine Sulfoxide in the cytosol. Methionine oxidation (spontaneous), spontaneous (no gene).
- L-Methionine Sulfoxide + Reduced thioredoxin => H2O + L-Methionine + Oxidized thioredoxin in the cytosol. L-methionine-S-oxide reductase (EC 1.8.4.14), encoded by WP_064665999.1 or WP_064667964.1 or (WP_029216246.1 and WP_064667964.1) or (WP_029216246.1 and WP_084448121.1) or (WP_064665176.1 and WP_064667964.1) or (WP_064665176.1 and WP_084448121.1).
- Hydrogen peroxide + L-Methionine => H2O + L-methionine-R-sulfoxide in the cytosol. Methionine oxidation 2 (spontaneous), spontaneous (no gene).
- L-methionine-R-sulfoxide + Reduced thioredoxin => H2O + L-Methionine + Oxidized thioredoxin in the cytosol. L-methionine-R-sulfoxide reductase (EC 1.8.4.14), encoded by WP_064667964.1 or (WP_029216246.1 and WP_064668043.1) or (WP_064665176.1 and WP_064668043.1).
- 5-Methyltetrahydrofolate + L-Homocysteine => L-Methionine + 5,6,7,8-Tetrahydrofolate in the cytosol. METS (EC 2.1.1.13), encoded by WP_064665639.1.
- L-Homoserine + Succinyl-CoA => CoA + O-Succinyl-L-homoserine in the cytosol. Homoserine O-succinyltransferase (EC 2.3.1.46), encoded by WP_064665637.1.
- L-Cysteine + O-Succinyl-L-homoserine => L-Cystathionine + H+ + Succinate in the cytosol. O-succinylhomoserine lyase (L-cysteine) (EC 2.5.1.48), encoded by WP_064667377.1.
- L-Cystathionine + H2O => L-Homocysteine + Ammonium + Pyruvate in the cytosol. Cystathionine b-lyase (EC 4.4.1.8), encoded by WP_064668309.1.

Genes: WP_064664801.1, WP_064666410.1, WP_064668309.1, WP_064667606.1, WP_064665637.1, WP_064667939.1, WP_064668103.1, WP_064665638.1, WP_064665639.1, WP_064665999.1, WP_064667964.1, WP_029216246.1, WP_084448121.1, WP_064665176.1, WP_064668043.1, WP_064667377.1

Subsystem: Methionine Metabolism